DTDP-L-rhamnose biosynthesis in Acidovorax carolinensis

Class: Carbohydrate biosynthesis. Proteins placed by automatic annotation (unreviewed entries).

Member: dTDP-4-dehydrorhamnose 3,5-epimerase (EC 5.1.3.13). Genes: CBP34_02550 (A0A240U055), CBP36_03000 (A0A240UA84)
  dTDP-4-dehydro-6-deoxy-alpha-D-glucose = dTDP-4-dehydro-beta-L-rhamnose [RHEA:16969]
Member: dTDP-4-dehydrorhamnose reductase (EC 1.1.1.133). Genes: CBP34_02540 (A0A240TYR6), CBP36_02990 (A0A240UAA2)
  dTDP-beta-L-rhamnose + NADP(+) = dTDP-4-dehydro-beta-L-rhamnose + NADPH + H(+) [RHEA:21796]
